Protein glycosylation in Plasmodium fragile

Class: Protein modification. Proteins placed by automatic annotation (unreviewed entries).

Member: UDP-N-acetylglucosamine--dolichyl-phosphate N-acetylglucosaminephosphotransferase (EC 2.7.8.15). Genes: AK88_03250 (A0A0D9QJX9)
  a di-trans,poly-cis-dolichyl phosphate + UDP-N-acetyl-alpha-D-glucosamine = an N-acetyl-alpha-D-glucosaminyl-diphospho-di-trans,poly-cis-dolichol + UMP [RHEA:13289]
Member: dolichyl-phosphate beta-D-mannosyltransferase (EC 2.4.1.83). Genes: AK88_00152 (A0A0D9QTC3)
  a di-trans,poly-cis-dolichyl phosphate + GDP-alpha-D-mannose = a di-trans,poly-cis-dolichyl beta-D-mannosyl phosphate + GDP [RHEA:21184]
Member: dolichyl-diphosphooligosaccharide--protein glycotransferase (EC 2.4.99.18). Genes: AK88_04236 (A0A0D9QGN1)
  a di-trans,poly-cis-dolichyl diphosphooligosaccharide + L-asparaginyl-[protein] = N(4)-(oligosaccharide-(1->4)-N-acetyl-beta-D-glucosaminyl-(1->4)-N-acetyl-beta-D-glucosaminyl)-L-asparaginyl-[protein] + a di-trans,poly-cis-dolichyl diphosphate + H(+) [RHEA:22980]
Other members. Genes: AK88_04662 (A0A0D9QF77), AK88_01870 (A0A0D9QNA9), AK88_01687 (A0A0D9QPB5), AK88_01112 (A0A0D9QQ99), AK88_00640 (A0A0D9QRH0)
